Organism: Dicentrarchus labrax. Proteins placed by automatic annotation (unreviewed entries).

Other members. Genes: ENSDLAG00005011939.2 (A0A8C4F254), ENSDLAG00005017677.2 (A0A8C4HB06)

Pathway: phosphatidylethanolamine biosynthesis (phospholipid metabolism) in Dicentrarchus labrax.
